Organism: Xenopus tropicalis

Inferred computationally, by protein orthology, from the curated human pathway; names of forms and residue numbers follow that pathway's proteins.

Steps:

Step 1: 55S ribosome with peptidyl-tRNA in A site binds GFM1:GTP
55S ribosome:mRNA:tRNA:peptidyl-tRNA at A-site [mitochondrial inner membrane] + GFM1:GTP [mitochondrial matrix] => 55S ribosome:mRNA:tRNA:peptidyl-tRNA:GFM1:GTP [mitochondrial inner membrane]
Where:
  55S ribosome:mRNA:tRNA:peptidyl-tRNA at A-site = complex of 55S ribosome, peptidyl-tRNA with elongated peptide, Ghost homologue of fMet-tRNA(fMet), Ghost homologue of Polyadenylated mitochondrial mRNA
  55S ribosome = complex of 28S ribosomal subunit, 39S ribosomal subunit
  28S ribosomal subunit = complex of MRPS34, MRPS31, MRPS26, MRPS17, Ghost homologue of MRPS33, MRPS7, MRPS9, MRPS23, MRPS14, MRPS21, MRPS35, MRPS18A,B,C, CHCHD1, DAP3, Ghost homologue of MRPS27, MRPS15, MRPS11, Ghost homologue of PTCD3, MRPS2, MRPS25, Ghost homologue of MRPS12, Ghost homologue of MRPS10, ERAL1, MRPS28, Ghost homologue of MRPS5, MRPS6, MRPS22, aurkaip1, Ghost homologue of MRPS30, kgd4, MRPS24, Ghost homologue of Mitochondrial 12S rRNA, MRPS16
  MRPS18A,B,C = any of MRPS18A, mrps18c
  39S ribosomal subunit = complex of mrpl58, Ghost homologue of MT-TV, MRPL15, MRPL18, Ghost homologue of MRPL43, MRPL1, MRPL22, Ghost homologue of MRPL38, MRPL17, MRPL45, Ghost homologue of MRPL10, MRPL53, gadd45gip1, Ghost homologue of Mitochondrial 16S rRNA, Ghost homologue of MRPL35, Ghost homologue of MRPL33, MRPL52, MRPL27, MRPL48, 2 OXA1L, Ghost homologue of MRPL34, Ghost homologue of MRPL36, MRPL54, MRPL2, MRPL39, MRPL13, Ghost homologue of MRPL14, MRPL4, MRPL16, MRPL37, Ghost homologue of MRPL47, MRPL55, MRPL28, MRPL12, MRPL11, Ghost homologue of MRPL32, MRPL21, MRPL20, MRPL23, MRPL3, Ghost homologue of MRPL9, Ghost homologue of MRPL44, Ghost homologue of MRPL50, MRPL24, MRPL19, MRPL42, MRPL30, MRPL49, MRPL41, MRPL40, MRPL57, MRPL46, Ghost homologue of MRPL51
  GFM1:GTP = complex of GTP, GFM1
  55S ribosome:mRNA:tRNA:peptidyl-tRNA:GFM1:GTP = complex of 55S ribosome, GFM1:GTP, peptidyl-tRNA with elongated peptide, Ghost homologue of fMet-tRNA(fMet), Ghost homologue of Polyadenylated mitochondrial mRNA
References, PMID: 19716793, 15358359, 2250005

Members (64): aurkaip1, chchd1, dap3, eral1, gadd45gip1, gfm1, kgd4, mrpl1, mrpl11, mrpl12, mrpl13, mrpl15, mrpl16, mrpl17, mrpl18, mrpl19, mrpl2, mrpl20, mrpl21, mrpl22, mrpl23, mrpl24, mrpl27, mrpl28, mrpl3, mrpl30, mrpl37, mrpl39, mrpl4, mrpl40, mrpl41, mrpl42, mrpl45, mrpl46, mrpl48, mrpl49, mrpl52, mrpl53, mrpl54, mrpl55, mrpl57, mrpl58, mrps11, mrps14, mrps15, mrps16, mrps17, mrps18a, mrps18c, mrps2, mrps21, mrps22, mrps23, mrps24, mrps25, mrps26, mrps28, mrps31, mrps34, mrps35, mrps6, mrps7, mrps9, oxa1l

These steps make up the pathway: Mitochondrial translation elongation
Reactome R-XTR-5389840; GO: mitochondrial translational elongation (GO:0070125)

Parent pathway: Mitochondrial translation

References, PMID: 19962410, 22172991, 22959417